A KEGG organism pathway
Organism: Methanospirillum lacunae (Prokaryotes > Archaea > Methanobacteriota > Methanospirillum)
Derived from the reference map by orthology, which does not show that the pathway is active here.
Only part of this genome's gene assignments is listed here.

[Reactions]
  6,7-Dimethyl-8-(D-ribityl)lumazine => Riboflavin. 2 6,7-Dimethyl-8-(D-ribityl)lumazine <=> Riboflavin + 5-Amino-6-(1-D-ribitylamino)uracil (R00066, EC 2.5.1.9). Catalysed by riboflavin synthase: ribC (ACKUB0_04650).

The pathway described above: Riboflavin metabolism - Methanospirillum lacunae
KEGG pathway mlaa00740
Class: Metabolism > Metabolism of cofactors and vitamins
